A KEGG organism pathway
Organism: Ahrensia marina (Prokaryotes > Bacteria > Alphaproteobacteria > Ahrensia)
Derived from the reference map by orthology, which does not show that the pathway is active here.

## Reaction sequence 1
1. L-Aspartate => 4-Phospho-L-aspartate. ATP + L-Aspartate <=> ADP + 4-Phospho-L-aspartate (R00480, EC 2.7.2.4). Catalysed by aspartate kinase: ABWH92_05890.
2. 4-Phospho-L-aspartate => L-Aspartate 4-semialdehyde. L-Aspartate 4-semialdehyde + Orthophosphate + NADP+ <=> 4-Phospho-L-aspartate + NADPH + H+ (R02291, EC 1.2.1.11). Catalysed by aspartate-semialdehyde dehydrogenase: ABWH92_05610.
3. L-Aspartate 4-semialdehyde <=> L-Homoserine. L-Homoserine + NAD+ <=> L-Aspartate 4-semialdehyde + NADH + H+ (R01773, EC 1.1.1.3). Catalysed by homoserine dehydrogenase: ABWH92_15700. Alternatively: L-Homoserine + NADP+ <=> L-Aspartate 4-semialdehyde + NADPH + H+ (R01775, EC 1.1.1.3). Catalysed by homoserine dehydrogenase: ABWH92_15700.
4. L-Homoserine => O-Phospho-L-homoserine. ATP + L-Homoserine <=> ADP + O-Phospho-L-homoserine (R01771, EC 2.7.1.39). Catalysed by homoserine kinase type II: thrB (ABWH92_14675).
5. O-Phospho-L-homoserine => L-Threonine. O-Phospho-L-homoserine + H2O <=> L-Threonine + Orthophosphate (R01466, EC 4.2.3.1). Catalysed by threonine synthase: thrC (ABWH92_15730).

## Reaction sequence 2
1. 3-Phospho-D-glycerate <=> 3-Phosphonooxypyruvate. 3-Phospho-D-glycerate + NAD+ <=> 3-Phosphonooxypyruvate + NADH + H+ (R01513, EC 1.1.1.95). Catalysed by D-3-phosphoglycerate dehydrogenase / 2-oxoglutarate reductase: ABWH92_01255, ABWH92_06115, ABWH92_06805, serA (ABWH92_08205), ABWH92_17760.
2. 3-Phosphonooxypyruvate <=> O-Phospho-L-serine. O-Phospho-L-serine + 2-Oxoglutarate <=> 3-Phosphonooxypyruvate + L-Glutamate (R04173, EC 2.6.1.52). Catalysed by phosphoserine aminotransferase: ABWH92_08200.
3. O-Phospho-L-serine => L-Serine. O-Phospho-L-serine + H2O <=> L-Serine + Orthophosphate (R00582, EC 3.1.3.3). Catalysed by phosphoserine phosphatase: serB (ABWH92_11180).

## Reaction sequence 3
1. Glycine + Lipoylprotein <=> [Protein]-S8-aminomethyldihydrolipoyllysine + CO2 (R03425, EC 1.4.4.2). Catalysed by glycine cleavage system P protein (glycine dehydrogenase): gcvP (ABWH92_10295); glycine cleavage system P protein (glycine dehydrogenase) subunit 1: gcvPA (ABWH92_17810); glycine cleavage system P protein (glycine dehydrogenase) subunit 2: gcvPB (ABWH92_17815).
2. [Protein]-S8-aminomethyldihydrolipoyllysine + Tetrahydrofolate <=> Dihydrolipoylprotein + 5,10-Methylenetetrahydrofolate + Ammonia (R04125, EC 2.1.2.10). Catalysed by glycine cleavage system T protein (aminomethyltransferase): gcvT (ABWH92_10285).
3. Dihydrolipoylprotein => Lipoylprotein. Dihydrolipoylprotein + NAD+ <=> Lipoylprotein + NADH + H+ (R03815, EC 1.8.1.4). Catalysed by dihydrolipoyl dehydrogenase: lpdA (ABWH92_07000), lpdA (ABWH92_13605).
4. From the substrate of step 2: Glycine + Tetrahydrofolate => Ammonia + 5,10-Methylenetetrahydrofolate. Glycine + Tetrahydrofolate + NAD+ <=> 5,10-Methylenetetrahydrofolate + Ammonia + CO2 + NADH + H+ (R01221, EC 1.4.1.27). Catalysed by glycine cleavage system P protein (glycine dehydrogenase): gcvP; glycine cleavage system P protein (glycine dehydrogenase) subunit 1: gcvPA; glycine cleavage system P protein (glycine dehydrogenase) subunit 2: gcvPB; dihydrolipoyl dehydrogenase: lpdA; glycine cleavage system T protein (aminomethyltransferase): gcvT; glycine cleavage system H protein: gcvH (ABWH92_10290).

## Reaction sequence 4 (genes listed for only part of it)
1. Ectoine => N(alpha)-Acetyl-L-2,4-diaminobutyrate. Reaction R09800. No gene is listed for this step.
2. N(alpha)-Acetyl-L-2,4-diaminobutyrate => L-2,4-Diaminobutanoate. N(alpha)-Acetyl-L-2,4-diaminobutyrate + H2O <=> L-2,4-Diaminobutanoate + Acetate (R09801, EC 3.5.1.125). Catalysed by N2-acetyl-L-2,4-diaminobutanoate deacetylase: ABWH92_06150.
3. L-2,4-Diaminobutanoate => L-Aspartate 4-semialdehyde. L-Glutamate + L-Aspartate 4-semialdehyde <=> 2-Oxoglutarate + L-2,4-Diaminobutanoate (R06977, EC 2.6.1.76). Catalysed by L-2,4-diaminobutyrate transaminase: ABWH92_17905.
4. L-Aspartate 4-semialdehyde => L-Aspartate. Reaction R09805. No gene is listed for this step.

## Further reactions
* Glycine <=> L-Serine. 5,10-Methylenetetrahydrofolate + Glycine + H2O <=> Tetrahydrofolate + L-Serine (R00945, EC 2.1.2.1). Catalysed by glycine hydroxymethyltransferase: glyA (ABWH92_14825).
* L-Serine => Pyruvate. L-Serine <=> Pyruvate + Ammonia (R00220, EC 4.3.1.19). Catalysed by threonine dehydratase: ABWH92_11355.
* (2S,3S)-2-Acetamido-3-hydroxy-4-aminobutyrate => 4-Amino-L-allothreonine. (2S,3S)-2-Acetamido-3-hydroxy-4-aminobutyrate + H2O <=> 4-Amino-L-allothreonine + Acetate (R13639, EC 3.5.1.125). Catalysed by N2-acetyl-L-2,4-diaminobutanoate deacetylase: ABWH92_06150.
* L-Threonine <=> Glycine. L-Threonine <=> Glycine + Acetaldehyde (R00751, EC 4.1.2.48). Catalysed by threonine aldolase: ABWH92_04875.
* Glycine => 5-Aminolevulinate. Succinyl-CoA + Glycine <=> 5-Aminolevulinate + CoA + CO2 (R00830, EC 2.3.1.37). Catalysed by 5-aminolevulinate synthase: hemA (ABWH92_00120), hemA (ABWH92_09045).
* Glycine <=> L-Allothreonine. L-Allothreonine <=> Glycine + Acetaldehyde (R06171, EC 4.1.2.48). Catalysed by threonine aldolase: ABWH92_04875.
* L-Threonine => 2-Oxobutanoate. L-Threonine <=> 2-Oxobutanoate + Ammonia (R00996, EC 4.3.1.19). Catalysed by threonine dehydratase: ABWH92_11355.
* L-Serine => Phosphatidylserine. CDP-diacylglycerol + L-Serine <=> CMP + Phosphatidylserine (R01800, EC 2.7.8.8). Catalysed by CDP-diacylglycerol---serine O-phosphatidyltransferase: pssA (ABWH92_16750).
* L-Serine => L-Tryptophan. L-Serine + Indoleglycerol phosphate <=> L-Tryptophan + D-Glyceraldehyde 3-phosphate + H2O (R02722, EC 4.2.1.20). Catalysed by tryptophan synthase alpha chain: trpA (ABWH92_01630); tryptophan synthase beta chain: trpB (ABWH92_01620).
* D-Glycerate <=> Hydroxypyruvate. D-Glycerate + NAD+ <=> Hydroxypyruvate + NADH + H+ (R01388, EC 1.1.1.81). Catalysed by glyoxylate/hydroxypyruvate reductase: ABWH92_02620.
* D-Glycerate <=> Hydroxypyruvate. D-Glycerate + NADP+ <=> Hydroxypyruvate + NADPH + H+ (R01392, EC 1.1.1.79, 1.1.1.81). Catalysed by glyoxylate/hydroxypyruvate reductase: ABWH92_02620.
* D-Glycerate => 2-Phospho-D-glycerate. D-Glycerate + ATP <=> 2-Phospho-D-glycerate + ADP (R08572, EC 2.7.1.165). Catalysed by glycerate 2-kinase: ABWH92_07380.
* 2-Phospho-D-glycerate <=> 3-Phospho-D-glycerate (R01518, EC 5.4.2.11). Catalysed by 2,3-bisphosphoglycerate-dependent phosphoglycerate mutase: ABWH92_03570.

Name of this pathway: Glycine, serine and threonine metabolism - Ahrensia marina
KEGG pathway amax00260
Class: Metabolism > Amino acid metabolism

## Modules complete in this genome
* Serine biosynthesis, glycerate-3P => serine (M00020)
* Threonine biosynthesis, aspartate => homoserine => threonine (M00018)
* Glycine cleavage system (M00621)
